# Citrate cycle (TCA cycle) - Marinobacterium sediminicola
KEGG pathway msec00020
Organism: Marinobacterium sediminicola (Prokaryotes > Bacteria > other Gammaproteobacteria > Marinobacterium)
Derived from the reference map by orthology, which does not show that the pathway is active here.
Class: Metabolism > Carbohydrate metabolism

Citrate cycle (TCA cycle, Krebs cycle) (module M00009, complete in this genome):
Step 1: Acetyl-CoA + Oxaloacetate <=> Citrate. Citrate + CoA <=> Acetyl-CoA + H2O + Oxaloacetate (R00351, EC 2.3.3.1, 2.3.3.5). Catalysed by citrate synthase: gltA (LN244_06895); 2-methylcitrate synthase: prpC (LN244_08830).
Step 2: Citrate <=> Isocitrate. Citrate <=> cis-Aconitate + H2O (R01325, EC 4.2.1.3). Catalysed by aconitate hydratase 2 / 2-methylisocitrate dehydratase: acnB (LN244_07480). Then: Isocitrate <=> cis-Aconitate + H2O (R01900, EC 4.2.1.3). Catalysed by aconitate hydratase 2 / 2-methylisocitrate dehydratase: acnB. Alternatively: Citrate <=> Isocitrate (R01324, EC 4.2.1.3). Catalysed by aconitate hydratase 2 / 2-methylisocitrate dehydratase: acnB.
Step 3: Isocitrate => 2-Oxoglutarate. Isocitrate + NADP+ <=> Oxalosuccinate + NADPH + H+ (R01899, EC 1.1.1.42). Catalysed by isocitrate dehydrogenase: LN244_07915. Then: Oxalosuccinate <=> 2-Oxoglutarate + CO2 (R00268, EC 1.1.1.42). Catalysed by isocitrate dehydrogenase: LN244_07915. Alternatively: Isocitrate + NADP+ <=> 2-Oxoglutarate + CO2 + NADPH + H+ (R00267, EC 1.1.1.42). Catalysed by isocitrate dehydrogenase: LN244_07915.
Step 4: 2-Oxoglutarate + Enzyme N6-(lipoyl)lysine => [Dihydrolipoyllysine-residue succinyltransferase] S-succinyldihydrolipoyllysine. 2-Oxoglutarate + Thiamin diphosphate <=> 3-Carboxy-1-hydroxypropyl-ThPP + CO2 (R00621, EC 1.2.4.2). Catalysed by 2-oxoglutarate dehydrogenase E1 component: LN244_06920. Then: 3-Carboxy-1-hydroxypropyl-ThPP + Enzyme N6-(lipoyl)lysine <=> [Dihydrolipoyllysine-residue succinyltransferase] S-succinyldihydrolipoyllysine + Thiamin diphosphate (R03316, EC 1.2.4.2). Catalysed by 2-oxoglutarate dehydrogenase E1 component: LN244_06920. Alternatively: 2-Oxoglutarate + Enzyme N6-(lipoyl)lysine <=> [Dihydrolipoyllysine-residue succinyltransferase] S-succinyldihydrolipoyllysine + CO2 (R01700, EC 1.2.4.2). Catalysed by 2-oxoglutarate dehydrogenase E1 component: LN244_06920.
Step 5: [Dihydrolipoyllysine-residue succinyltransferase] S-succinyldihydrolipoyllysine <=> Succinyl-CoA + Enzyme N6-(dihydrolipoyl)lysine. Succinyl-CoA + Enzyme N6-(dihydrolipoyl)lysine <=> CoA + [Dihydrolipoyllysine-residue succinyltransferase] S-succinyldihydrolipoyllysine (R02570, EC 2.3.1.61). Catalysed by 2-oxoglutarate dehydrogenase E2 component (dihydrolipoamide succinyltransferase): odhB (LN244_06925).
Step 6: Enzyme N6-(dihydrolipoyl)lysine <=> Enzyme N6-(lipoyl)lysine. Enzyme N6-(dihydrolipoyl)lysine + NAD+ <=> Enzyme N6-(lipoyl)lysine + NADH + H+ (R07618, EC 1.8.1.4). Catalysed by dihydrolipoyl dehydrogenase: lpdA (LN244_06930).
Step 7: Succinyl-CoA <=> Succinate. ATP + Succinate + CoA <=> ADP + Orthophosphate + Succinyl-CoA (R00405, EC 6.2.1.5). Catalysed by succinyl-CoA synthetase alpha subunit: sucD (LN244_06940); succinyl-CoA synthetase beta subunit: sucC (LN244_06935). Alternatively: Succinyl-CoA + Acetate <=> Acetyl-CoA + Succinate (R10343, EC 2.8.3.18). Catalysed by succinyl-CoA:acetate CoA-transferase: LN244_02940.
Step 8: Succinate <=> Fumarate. Quinone + Succinate <=> Hydroquinone + Fumarate (R02164, EC 1.3.5.1). Catalysed by succinate dehydrogenase flavoprotein subunit: sdhA (LN244_06910); succinate dehydrogenase iron-sulfur subunit: LN244_06915; succinate dehydrogenase cytochrome b subunit: sdhC (LN244_06900); succinate dehydrogenase membrane anchor subunit: sdhD (LN244_06905).
Step 9: Fumarate <=> (S)-Malate. (S)-Malate <=> Fumarate + H2O (R01082, EC 4.2.1.2). Catalysed by fumarate hydratase, class I: LN244_13210; fumarate hydratase, class II: LN244_03040.
Step 10: (S)-Malate => Oxaloacetate. (S)-Malate + Quinone <=> Oxaloacetate + Hydroquinone (R00361, EC 1.1.5.4). Catalysed by malate dehydrogenase (quinone): mqo (LN244_09360).

Pyruvate oxidation, pyruvate => acetyl-CoA (module M00307, complete in this genome):
Step 1: Pyruvate + Thiamin diphosphate => 2-(alpha-Hydroxyethyl)thiamine diphosphate. Pyruvate + Thiamin diphosphate <=> 2-(alpha-Hydroxyethyl)thiamine diphosphate + CO2 (R00014, EC 1.2.4.1). Catalysed by pyruvate dehydrogenase E1 component: aceE (LN244_04320).
Step 2: 2-(alpha-Hydroxyethyl)thiamine diphosphate + Enzyme N6-(lipoyl)lysine <=> [Dihydrolipoyllysine-residue acetyltransferase] S-acetyldihydrolipoyllysine + Thiamin diphosphate (R03270, EC 1.2.4.1). Catalysed by pyruvate dehydrogenase E1 component: aceE.
Step 3: [Dihydrolipoyllysine-residue acetyltransferase] S-acetyldihydrolipoyllysine <=> Acetyl-CoA + Enzyme N6-(dihydrolipoyl)lysine. Acetyl-CoA + Enzyme N6-(dihydrolipoyl)lysine <=> CoA + [Dihydrolipoyllysine-residue acetyltransferase] S-acetyldihydrolipoyllysine (R02569, EC 2.3.1.12). Catalysed by pyruvate dehydrogenase E2 component (dihydrolipoyllysine-residue acetyltransferase): aceF (LN244_04325).
  Alternative to steps 1-3: Pyruvate => Acetyl-CoA. Pyruvate + CoA + NAD+ <=> Acetyl-CoA + CO2 + NADH + H+ (R00209, EC 1.2.1.104). Catalysed by pyruvate dehydrogenase E1 component: aceE; dihydrolipoyl dehydrogenase: lpdA; pyruvate dehydrogenase E2 component (dihydrolipoyllysine-residue acetyltransferase): aceF. Alternatively: 2 Reduced ferredoxin + Acetyl-CoA + CO2 + 2 H+ <=> 2 Oxidized ferredoxin + Pyruvate + CoA (R01196, EC 1.2.7.1). Catalysed by pyruvate-ferredoxin/flavodoxin oxidoreductase: nifJ (LN244_02880). Alternatively: Pyruvate + CoA + Oxidized flavodoxin <=> Acetyl-CoA + CO2 + Reduced flavodoxin (R10866, EC 1.2.8.1). Catalysed by pyruvate-ferredoxin/flavodoxin oxidoreductase: nifJ.
Step 4: Enzyme N6-(dihydrolipoyl)lysine <=> Enzyme N6-(lipoyl)lysine. Reaction R07618 (lpdA), as in step 6 of module M00009.

Further reactions:
  Oxaloacetate => Phosphoenolpyruvate. ATP + Oxaloacetate <=> ADP + Phosphoenolpyruvate + CO2 (R00341, EC 4.1.1.49). Catalysed by phosphoenolpyruvate carboxykinase (ATP): LN244_00695.
  Pyruvate => Oxaloacetate. ATP + Pyruvate + HCO3- <=> ADP + Orthophosphate + Oxaloacetate (R00344, EC 6.4.1.1). Catalysed by pyruvate carboxylase subunit A: LN244_10655; pyruvate carboxylase subunit B: oadA (LN244_10650).

Modules complete in this genome:
  Citrate cycle, first carbon oxidation, oxaloacetate => 2-oxoglutarate (M00010)
  Citrate cycle, second carbon oxidation, 2-oxoglutarate => oxaloacetate (M00011)
  Gluconeogenesis, oxaloacetate => fructose-6P (M00003)
  Citrate cycle (TCA cycle, Krebs cycle) (M00009)
  Pyruvate oxidation, pyruvate => acetyl-CoA (M00307)
  Methylcitrate cycle (M00982)
